Fatty acid reduction for biolumincescence in Rikenella microfusus

Class: Lipid metabolism. Proteins placed by automatic annotation (unreviewed entries).

Member: long-chain-fatty-acyl-CoA reductase (EC 1.2.1.50). Genes: NCTC11190_02048 (A0A379MSV3)
  a long-chain fatty aldehyde + NADP(+) + CoA = a long-chain fatty acyl-CoA + NADPH + H(+) [RHEA:15437]
